cytosolic iron-sulfur cluster protein assembly pathway
Chinchilla lanigera, Rat Genome Database Pathway Ontology annotations

The cytosolic iron-sulfur cluster protein assembly pathway is dependent upon the core mitochondrial assembly and export pathways. The pathway is structurally distinct from the mitochondrial system.

Identifier: PW:0002636
Parent terms: is a iron-sulfur cluster protein biogenesis pathway
Evidence codes: ISO sequence orthology

Genes annotated directly (9):
- Ciao1 (cytosolic iron-sulfur assembly component 1): ISO PMID:25245479
- Ciao2a (cytosolic iron-sulfur assembly component 2A): ISO PMID:25245479
- Ciao2b (cytosolic iron-sulfur assembly component 2B): ISO PMID:25245479
- Ciao3 (cytosolic iron-sulfur assembly component 3): ISO PMID:25245479
- Ciapin1 (cytokine induced apoptosis inhibitor 1): ISO PMID:25245479
- Mms19 (MMS19 homolog, cytosolic iron-sulfur assembly component): ISO PMID:25245479
- Ndor1 (NADPH dependent diflavin oxidoreductase 1): ISO PMID:25245479
- Nubp1 (NUBP iron-sulfur cluster assembly factor 1, cytosolic): ISO PMID:25245479
- Nubp2 (NUBP iron-sulfur cluster assembly factor 2, cytosolic): ISO PMID:25245479
